Organism: Hyphomicrobium sulfonivorans. Proteins placed by automatic annotation (unreviewed entries).

Member: 3-deoxy-8-phosphooctulonate synthase (EC 2.5.1.55). Genes: kdsA (APY04_1728, A0A109BHP7)
  D-arabinose 5-phosphate + phosphoenolpyruvate + H2O = 3-deoxy-alpha-D-manno-2-octulosonate-8-phosphate + phosphate [RHEA:14053]

Pathway: lipopolysaccharide biosynthesis (bacterial outer membrane biogenesis) in Hyphomicrobium sulfonivorans.
